Organism: Prauserella marina. Proteins placed by automatic annotation (unreviewed entries).

Sub-pathway: menaquinol from 1,4-dihydroxy-2-naphthoate
Step 1 of 2: 1,4-dihydroxy-2-naphthoate polyprenyltransferase (EC 2.5.1.74). Genes: menA (SAMN05421630_103374, A0A222VJH7)
  an all-trans-polyprenyl diphosphate + 1,4-dihydroxy-2-naphthoate + H(+) = a 2-demethylmenaquinol + CO2 + diphosphate [RHEA:26478]
Step 2 of 2: demethylmenaquinone methyltransferase (EC 2.1.1.163). Genes: menG (SAMN05421630_103381, A0A1G6P039)
  a 2-demethylmenaquinol + S-adenosyl-L-methionine = a menaquinol + S-adenosyl-L-homocysteine + H(+) [RHEA:42640]

Not placed at a step:
Member: o-succinylbenzoate synthase (EC 4.2.1.113). Genes: menC (SAMN05421630_104305, A0A222VWC5)
  (1R,6R)-6-hydroxy-2-succinyl-cyclohexa-2,4-diene-1-carboxylate = 2-succinylbenzoate + H2O [RHEA:10196]
Member: 2-succinyl-5-enolpyruvyl-6-hydroxy-3-cyclohexene-1-carboxylic-acid synthase (EC 2.2.1.9). Genes: menD (SAMN05421630_103378, A0A222VJA0)
  isochorismate + 2-oxoglutarate + H(+) = 5-enolpyruvoyl-6-hydroxy-2-succinyl-cyclohex-3-ene-1-carboxylate + CO2 [RHEA:25593]
Member: 1,4-dihydroxy-2-naphthoyl-CoA synthase (EC 4.1.3.36). Genes: menB (SAMN05421630_103377, A0A1G6P046)
  2-succinylbenzoyl-CoA + H(+) = 1,4-dihydroxy-2-naphthoyl-CoA + H2O [RHEA:26562]

Pathway: menaquinone biosynthesis (quinol/quinone metabolism) in Prauserella marina.
